Pathway: Starch and sucrose metabolism - Brevundimonas vancanneytii
KEGG pathway bvy00500
Organism: Brevundimonas vancanneytii (Prokaryotes > Bacteria > Alphaproteobacteria > Brevundimonas)
The steps and any description are KEGG's general ones. This genome's genes are matched to them by orthology.
Class: Metabolism > Carbohydrate metabolism

Reactions
* D-Glucose 1-phosphate => UDP-glucose. UTP + D-Glucose 1-phosphate <=> Diphosphate + UDP-glucose (R00289, EC 2.7.7.9). Catalysed by UTP--glucose-1-phosphate uridylyltransferase: gtaB (NCTC9239_03455).
* D-Glucose 1-phosphate <=> D-Glucose 6-phosphate (R08639, EC 5.4.2.2). Catalysed by phosphomannomutase / phosphoglucomutase: algC (NCTC9239_03460).
* D-Glucose => D-Glucose 6-phosphate. ATP + D-Glucose <=> ADP + D-Glucose 6-phosphate (R00299, EC 2.7.1.2). Catalysed by glucokinase: glk (NCTC9239_00347).
* D-Glucose 6-phosphate <=> D-Fructose 6-phosphate (R00771, EC 5.3.1.9). Catalysed by glucose-6-phosphate isomerase: pgi (NCTC9239_03379).
* UDP-glucose + D-Glucose 6-phosphate => alpha,alpha'-Trehalose 6-phosphate. UDP-glucose + alpha-D-Glucose 6-phosphate <=> UDP + alpha,alpha'-Trehalose 6-phosphate (R02737, EC 2.4.1.15). Catalysed by trehalose 6-phosphate synthase: otsA (NCTC9239_02860).
* alpha,alpha'-Trehalose 6-phosphate => alpha,alpha-Trehalose. alpha,alpha'-Trehalose 6-phosphate + H2O <=> alpha,alpha-Trehalose + Orthophosphate (R02778, EC 3.1.3.12). Catalysed by trehalose 6-phosphate phosphatase: otsB (NCTC9239_02862).
* alpha,alpha-Trehalose => alpha,alpha'-Trehalose 6-phosphate. alpha,alpha-Trehalose + Protein N(pi)-phospho-L-histidine <=> alpha,alpha'-Trehalose 6-phosphate + Protein histidine (R02780, EC 2.7.1.201). Catalysed by sugar PTS system EIIA component: NCTC9239_00076.
* Maltose => Maltose 6'-phosphate. Protein N(pi)-phospho-L-histidine + Maltose <=> Protein histidine + Maltose 6'-phosphate (R04111, EC 2.7.1.208). Catalysed by sugar PTS system EIIA component: NCTC9239_00076.
* D-Fructose => D-Fructose 6-phosphate. ATP + D-Fructose <=> ADP + D-Fructose 6-phosphate (R00760, EC 2.7.1.4). Catalysed by fructokinase: mak (NCTC9239_00697).
